Organism: Miscanthus sinensis
Source: MapMan bin assignment (PLAZA 5.0)

Component (2):
Misin19G265600, Misin18G236900

Component (2):
Misin03G132700, Misin04G157600

SUMO-ligase component (2):
Misin16G228100, Misin17G241100

MapMan bin: DNA damage response > homologous recombination repair (HR) > Smc5-Smc6 complex > NSE2-SMC5-SMC6 subcomplex
Identifier: 14.3.6.1
Parent bin: DNA damage response > homologous recombination repair (HR) > Smc5-Smc6 complex
Child terms with annotated genes: DNA damage response > homologous recombination repair (HR) > Smc5-Smc6 complex > NSE2-SMC5-SMC6 subcomplex > component SMC5 (2); DNA damage response > homologous recombination repair (HR) > Smc5-Smc6 complex > NSE2-SMC5-SMC6 subcomplex > component SMC6 (2); DNA damage response > homologous recombination repair (HR) > Smc5-Smc6 complex > NSE2-SMC5-SMC6 subcomplex > SUMO-ligase component HYP2/NSE2 (2)
